Organism: Brucella rhizosphaerae. Proteins placed by automatic annotation (unreviewed entries).

Sub-pathway: AMP from IMP
Step 1 of 2: adenylosuccinate synthase (EC 6.3.4.4). Genes: purA (CEV32_1454, A0A256F8X6)
  IMP + L-aspartate + GTP = N(6)-(1,2-dicarboxyethyl)-AMP + GDP + phosphate + 2 H(+) [RHEA:15753]
Step 2 of 2: adenylosuccinate lyase (EC 4.3.2.2). Genes: purB (CEV32_0233, A0A256FH93)
  (2S)-2-[5-amino-1-(5-phospho-beta-D-ribosyl)imidazole-4-carboxamido]succinate = 5-amino-1-(5-phospho-beta-D-ribosyl)imidazole-4-carboxamide + fumarate [RHEA:23920]
  N(6)-(1,2-dicarboxyethyl)-AMP = fumarate + AMP [RHEA:16853]

Pathway: AMP biosynthesis via de novo pathway (purine metabolism) in Brucella rhizosphaerae.
